Organism: Petunia axillaris
Source: MapMan bin assignment (PLAZA 5.0)

Genes assigned to this bin (2):
- Peaxi162Scf00308g00815
- Peaxi162Scf00683g00215

MapMan bin: DNA damage response > homologous recombination repair (HR) > exonuclease (EXO1)
Identifier: 14.3.4
Parent bin: DNA damage response > homologous recombination repair (HR)
